# Coenzyme metabolism > prenylquinone biosynthesis > accessory protein activities > accessory protein (COQ4)

Organism: Fragaria vesca
Source: MapMan bin assignment (PLAZA 5.0)

Genes assigned to this bin (1):
- FvH4_4g29830

Identifier: 7.8.5.1
Parent bin: Coenzyme metabolism > prenylquinone biosynthesis > accessory protein activities
